AMP biosynthesis via de novo pathway in Gimesia fumaroli

Class: Purine metabolism. Proteins placed by automatic annotation (unreviewed entries).

Sub-pathway: AMP from IMP
Step 1 of 2: adenylosuccinate synthase (EC 6.3.4.4). Genes: purA (Enr17x_14180, A0A518I8H7)
  IMP + L-aspartate + GTP = N(6)-(1,2-dicarboxyethyl)-AMP + GDP + phosphate + 2 H(+) [RHEA:15753]
Step 2 of 2: adenylosuccinate lyase (EC 4.3.2.2). Genes: purB (Enr17x_50080, A0A518IIL1)
  (2S)-2-[5-amino-1-(5-phospho-beta-D-ribosyl)imidazole-4-carboxamido]succinate = 5-amino-1-(5-phospho-beta-D-ribosyl)imidazole-4-carboxamide + fumarate [RHEA:23920]
  N(6)-(1,2-dicarboxyethyl)-AMP = fumarate + AMP [RHEA:16853]
